Organism: Winogradskyella psychrotolerans RS-3. Proteins placed by automatic annotation (unreviewed entries).

Sub-pathway: L-glutamate 5-semialdehyde from L-glutamate
Step 1 of 2: glutamate 5-kinase (EC 2.7.2.11). Genes: proB (ADIWIN_0112, S7XFJ2)
  L-glutamate + ATP = L-glutamyl 5-phosphate + ADP [RHEA:14877]
Step 2 of 2: glutamate-5-semialdehyde dehydrogenase (EC 1.2.1.41). Genes: proA (ADIWIN_0113, S7X6R6)
  L-glutamate 5-semialdehyde + phosphate + NADP(+) = L-glutamyl 5-phosphate + NADPH + H(+) [RHEA:19541]

Sub-pathway: L-proline from L-glutamate 5-semialdehyde
Step 1 of 1: pyrroline-5-carboxylate reductase (EC 1.5.1.2). Genes: proC (ADIWIN_0229, S7VX35)
  L-proline + NAD(+) = (S)-1-pyrroline-5-carboxylate + NADH + 2 H(+) [RHEA:14105]
  L-proline + NADP(+) = (S)-1-pyrroline-5-carboxylate + NADPH + 2 H(+) [RHEA:14109]
Step 1 of 1: pyrroline-5-carboxylate reductase (EC 1.5.1.2). Genes: proC (ADIWIN_0111, S7VZA1)
  L-proline + NADP(+) = (S)-1-pyrroline-5-carboxylate + NADPH + 2 H(+) [RHEA:14109]
  L-proline + NAD(+) = (S)-1-pyrroline-5-carboxylate + NADH + 2 H(+) [RHEA:14105]

Not placed at a step:
Other members. Genes: ADIWIN_0930 (S7VVJ7)

Pathway: L-proline biosynthesis (amino-acid biosynthesis) in Winogradskyella psychrotolerans RS-3.
